Clusters of the STRING functional association network
Organism: Mixia osmundae IAM 14324

Phosphorelay signal transduction system, and Peroxidase: Mo00134, Mo00897, Mo01699, Mo02623, Mo03417, Mo04123, Mo04997, Mo05432, Mo06002, Mo06715
Phosphorelay signal transduction system: Mo00134, Mo00897, Mo03417, Mo04997, Mo05432
PKMTs methylate histone lysines, and Structural constituent of chromatin: Mo00007, Mo00232, Mo00343, Mo00374, Mo00730, Mo00965, Mo01017, Mo01066, Mo01181, Mo01229, Mo01477, Mo01525, Mo01786, Mo02251, Mo02263, Mo02423, Mo02568, Mo02667, Mo03341, Mo03391, Mo03540, Mo03711, Mo03744, Mo03924, Mo03992, Mo04574, Mo04740, Mo04942, Mo04944, Mo04943, Mo05340, Mo05528, Mo05745, Mo06261, Mo06363, Mo05941, Mo06060, Mo06436, Mo06440, Mo06696
Histone-lysine N-methyltransferase activity, and Structural constituent of chromatin: Mo00007, Mo00232, Mo00343, Mo00374, Mo00730, Mo00965, Mo01017, Mo01066, Mo01181, Mo01229, Mo01786, Mo02251, Mo02263, Mo02423, Mo02568, Mo02667, Mo03341, Mo03391, Mo03540, Mo03744, Mo03924, Mo03992, Mo04574, Mo04740, Mo04942, Mo04944, Mo04943, Mo05528, Mo06363, Mo05941, Mo06060, Mo06436, Mo06440, Mo06696
Mixed, incl. Structural constituent of chromatin, and Set1C/COMPASS complex: Mo00007, Mo00232, Mo00343, Mo00730, Mo00965, Mo01229, Mo02251, Mo02263, Mo02423, Mo02568, Mo02667, Mo03341, Mo03391, Mo03540, Mo03744, Mo04942, Mo04944, Mo04943, Mo06363, Mo05941, Mo06060, Mo06436, Mo06440, Mo06696
Nucleosome core, and DDT domain: Mo00007, Mo00343, Mo00965, Mo02251, Mo02667, Mo03540, Mo03744, Mo04942, Mo04944, Mo04943, Mo06363
Nucleosome core, and DDT domain: Mo00007, Mo00343, Mo02667, Mo03540, Mo04944, Mo06363
Nucleosome core, and JmjN domain: Mo00965, Mo02251, Mo03744, Mo04942, Mo04943
Set1C/COMPASS complex: Mo00232, Mo02423, Mo03341, Mo03391, Mo06696
Histone-lysine N-methyltransferase activity: Mo01181, Mo03924, Mo03992, Mo04574, Mo05528
Histone deacetylation, and Histone deacetylase domain: Mo00047, Mo00885, Mo00886, Mo01524, Mo01936, Mo02131, Mo03280, Mo03447, Mo03567, Mo03677, Mo03803, Mo04252, Mo04824, Mo05171, Mo05379, Mo05678, Mo06531, Mo06758
Histone deacetylation, and Histone deacetylase domain: Mo00047, Mo00885, Mo01524, Mo01936, Mo02131, Mo03280, Mo03447, Mo03567, Mo03677, Mo03803, Mo04252, Mo04824, Mo05171
Rpd3S/Clr6-CII complex, and Sin3, C-terminal: Mo01524, Mo02131, Mo03447, Mo03567, Mo05171
H4 histone acetyltransferase complex, and Swr1 complex: Mo00904, Mo00980, Mo01189, Mo01252, Mo01329, Mo01469, Mo01548, Mo01738, Mo01958, Mo02838, Mo02861, Mo03162, Mo03354, Mo03438, Mo03857, Mo04133, Mo04136, Mo05150, Mo05149, Mo06186, Mo06265, Mo05880, Mo06161
H4 histone acetyltransferase complex, and Swr1 complex: Mo00904, Mo00980, Mo01252, Mo01329, Mo01548, Mo01738, Mo01958, Mo02861, Mo03162, Mo03354, Mo03438, Mo03857, Mo04133, Mo04136, Mo05149, Mo06186, Mo06265, Mo05880
H4 histone acetyltransferase complex: Mo00980, Mo01252, Mo01329, Mo01958, Mo03354, Mo03438, Mo03857, Mo04133, Mo06265, Mo05880
Histone H2A acetylation, and Enhancer of polycomb-like: Mo01252, Mo03438, Mo03857, Mo04133, Mo06265
Swr1 complex: Mo00904, Mo02861, Mo03162, Mo04136, Mo06186
H3 histone acetyltransferase complex, and RNA binding activity-knot of a chromodomain: Mo01189, Mo01469, Mo02838, Mo05150, Mo06161
Mixed, incl. SNF2, N-terminal, and Ino80 complex: Mo00577, Mo00393, Mo00408, Mo02341, Mo02480, Mo02650, Mo02755, Mo03040, Mo03435, Mo03460, Mo03854, Mo03985, Mo04206, Mo04416, Mo04457, Mo04528, Mo04543, Mo04739, Mo05024, Mo05403, Mo05588, Mo06364, Mo05897, Mo05990, Mo06067, Mo06469
Mixed, incl. Ino80 complex, and Negative regulation of transcription involved in G1/S transition of mitotic cell cycle: Mo00577, Mo02480, Mo02755, Mo03040, Mo03435, Mo03460, Mo03854, Mo04206, Mo04416, Mo04457, Mo04543, Mo04739, Mo05403, Mo05588, Mo05990, Mo06469
Ino80 complex, and Negative regulation of transcription involved in G1/S transition of mitotic cell cycle: Mo00577, Mo02480, Mo02755, Mo03040, Mo03435, Mo03854, Mo04416, Mo04457, Mo04739, Mo05403, Mo05588
Ino80 complex: Mo03435, Mo03854, Mo04416, Mo05403, Mo05588
ATP-dependent chromatin remodeler activity, and Nucleotide-excision repair complex: Mo00393, Mo00408, Mo02341, Mo02650, Mo03985, Mo04528, Mo05024, Mo06364, Mo05897, Mo06067
DNA translocase activity, and DDT domain: Mo02341, Mo02650, Mo03985, Mo06364, Mo05897
Nucleotide-excision repair complex, and Transcription-coupled nucleotide-excision repair: Mo00393, Mo00408, Mo04528, Mo05024, Mo06067
Mixed, incl. RMTs methylate histone arginines, and Marvel domain: Mo00019, Mo00317, Mo00798, Mo01139, Mo01306, Mo01809, Mo01716, Mo01765, Mo02042, Mo02272, Mo02486, Mo02540, Mo02816, Mo02877, Mo02932, Mo03008, Mo05070, Mo05684, Mo05852, Mo06524
RMTs methylate histone arginines, and SWIB/MDM2 domain: Mo00019, Mo00317, Mo00798, Mo01139, Mo01306, Mo01809, Mo01765, Mo02042, Mo02272, Mo02486, Mo02540, Mo02877, Mo03008, Mo05070, Mo05852
RMTs methylate histone arginines: Mo00019, Mo00798, Mo01139, Mo01765, Mo02272, Mo02486, Mo02540, Mo03008, Mo05070, Mo05852
RSC-type complex, and SWI/SNF complex: Mo00798, Mo02272, Mo02486, Mo02540, Mo05852
Mixed, incl. Histone H3-K4 trimethylation, and Cell membrane: Mo02396, Mo02537, Mo03421, Mo03455, Mo04183, Mo05475
Mostly uncharacterized, incl. Ankyrin repeat-containing domain superfamily, and Glycosyltransferase family 18: Mo00119, Mo00241, Mo00593, Mo00690, Mo00725, Mo00772, Mo00933, Mo01020, Mo01069, Mo01259, Mo01336, Mo01539, Mo01541, Mo01556, Mo01668, Mo01679, Mo01784, Mo01822, Mo01826, Mo01854, Mo01873, Mo01897, Mo01925, Mo01937, Mo02050, Mo02068, Mo02249, Mo02465, Mo02496, Mo02561, Mo02738, Mo02793, Mo02894, Mo02896, Mo03110, Mo03126, Mo03534, Mo03790, Mo03795, Mo03930, Mo03951, Mo04014, Mo04408, Mo04453, Mo04465, Mo04795, Mo04820, Mo04846, Mo05040, Mo05287, Mo05362, Mo05433, Mo05451, Mo06442, Mo06549, Mo06596, Mo06597
Mixed, incl. CAF-1 complex, and Histone H2B ubiquitination: Mo00208, Mo00334, Mo00854, Mo01601, Mo05442, Mo06054, Mo06397
Mixed, incl. Ankyrin repeat-containing domain superfamily, and Glycosyltransferase family 18: Mo00119, Mo00241, Mo00593, Mo00690, Mo00725, Mo00772, Mo00933, Mo01020, Mo01069, Mo01259, Mo01539, Mo01541, Mo01556, Mo01668, Mo01679, Mo01784, Mo01822, Mo01826, Mo01854, Mo01897, Mo01925, Mo01937, Mo02068, Mo02249, Mo02465, Mo02496, Mo02561, Mo02738, Mo02793, Mo02894, Mo02896, Mo03110, Mo03534, Mo03930, Mo03951, Mo04014, Mo04408, Mo04453, Mo04465, Mo04795, Mo04820, Mo05040, Mo05287, Mo05362, Mo05433, Mo05451, Mo06442, Mo06549, Mo06596, Mo06597
RNA Polymerase II Promoter Escape: Mo00069, Mo00347, Mo00380, Mo00509, Mo00791, Mo00873, Mo01170, Mo01197, Mo01254, Mo01474, Mo01741, Mo01963, Mo02019, Mo02165, Mo02196, Mo02681, Mo02706, Mo03367, Mo03443, Mo03536, Mo03659, Mo03714, Mo03830, Mo03847, Mo04030, Mo04237, Mo04382, Mo04632, Mo04712, Mo05723, Mo06350, Mo06489
Transcription factor TFIIH holo complex, and RNA polymerase II general transcription initiation factor activity: Mo00347, Mo00380, Mo00509, Mo01170, Mo01254, Mo02019, Mo02165, Mo02681, Mo02706, Mo03367, Mo03443, Mo03659, Mo03714, Mo03847, Mo04237, Mo05723, Mo06489
Transcription factor TFIIH holo complex: Mo00380, Mo00509, Mo01170, Mo02019, Mo02165, Mo02681, Mo03443, Mo03659, Mo03714, Mo06489
Transcription factor TFIIH core complex: Mo00509, Mo01170, Mo02165, Mo03443, Mo03659
Mixed, incl. Tag1, and Ankyrin repeat-containing domain superfamily: Mo00119, Mo00593, Mo00690, Mo00725, Mo00933, Mo01020, Mo01259, Mo01784, Mo01826, Mo01854, Mo01925, Mo01937, Mo02249, Mo02465, Mo02738, Mo02793, Mo03951, Mo04408, Mo04795, Mo06442, Mo06596
Transcription factor TFIIA complex, and Transcription factor TFIIF complex: Mo00347, Mo01254, Mo03847, Mo04237, Mo05723
